Organism: Caenorhabditis elegans

Inferred computationally, by protein orthology, from the curated human pathway; names of forms and residue numbers follow that pathway's proteins.

Steps, following the curated links (steps without a link are placed after those that make their inputs):

Step 1: guanine or hypoxanthine + PRPP => GMP or IMP + PPi (HPRT1)
Equation: PRPP + Gua, Hyp → PPi + GMP, IMP
Takes place in: cytosol
Catalyst: HPRT1 tetramer, purine phosphoribosyltransferase activity
Where:
  PRPP = 5-O-phosphonato-alpha-D-ribofuranosyl diphosphate(5-)
  Gua, Hyp = any of Gua, Hyp
  Gua = guanine
  Hyp = hypoxanthine
  GMP, IMP = any of GMP, IMP
  GMP = guanosine 5'-monophosphate(2-)
  HPRT1 tetramer = complex of 4 hprt-1, 8 Mg2+
Evidence (PubMed): 6300847
Followed by: step 2
Leads on, in another pathway, to: PPA1 hydrolyzes pyrophosphate to orthophosphate; IMP + H2O => inosine + phosphate

Step 2: GMP + NADPH + 2 H(+) => IMP + NH4(+) + NADP(+)
Equation: NADPH + 2 H+ + GMP → NADP+ + IMP + NH4+
Takes place in: cytosol
Catalyst: GMPR tetramers, GMP reductase activity (EC 1.7.1.7)
Where:
  GMPR tetramers = any of GMPR tetramer, GMPR2 tetramer
  GMPR tetramer = complex of 4 GMPR (gmpr-1)
  GMPR2 tetramer = complex of 4 GMPR2 (gmpr-1)
Evidence (PubMed): 16359702, 218932, 12009299

Step 3: Adenine + PRPP => AMP + PPi
Equation: PRPP + Ade → PPi + AMP
Takes place in: cytosol
Catalyst: APRT dimer, adenine phosphoribosyltransferase activity (EC 2.4.2.7)
Where:
  Ade = adenine
  APRT dimer = complex of 2 aprt-1
Evidence (PubMed): 18399692, 457664
Followed by: step 4
Leads on, in another pathway, to: PPA1 hydrolyzes pyrophosphate to orthophosphate

Step 4: AMP + H2O => IMP + NH4+ (AMPD)
Equation: H+ + H2O + AMP → IMP + NH4+
Takes place in: cytosol
Catalyst: AMPD tetramers, AMP deaminase activity (EC 3.5.4.6)
Where:
  AMPD tetramers = any of AMPD1 tetramer, AMPD2 tetramer, AMPD3 tetramer
  AMPD1 tetramer = complex of 4 ampd-1
  AMPD2 tetramer = complex of 4 ampd-1
  AMPD3 tetramer = complex of 4 ampd-1
Evidence (PubMed): 1429593, 9857047
Follows, from another pathway: Adenylosuccinate => AMP + Fumarate
Leads on, in another pathway, to: IMP + H2O => inosine + phosphate

Step 5: Deamination of N6-methyl-AMP to form IMP
Equation: H+ + H2O + N(6)-methyl-AMP(2-) → methylamine + IMP
Takes place in: cytosol
Catalyst: MAPDA:Zn, N6-methyl-AMP deaminase activity
Where:
  methylamine = methylammonium
  MAPDA:Zn = complex of Zn2+, MAPDA (adal-1)
Evidence (PubMed): 21755941, 32144205

Step 6: adenosine + H2O + H(+) => inosine + NH4(+)
Equation: Ade-Rib, dA + H+ + H2O → NH4+ + Ino, dI
Takes place in: cytosol
Catalyst: adah-1, deaminase activity
Where:
  Ade-Rib, dA = any of Ade-Rib, dA
  Ade-Rib = adenosine
  dA = 2'-deoxyadenosine
  Ino, dI = any of Ino, dI
  Ino = inosine
  dI = 2'-deoxyinosine
Evidence (PubMed): 3182793
Leads on, in another pathway, to: inosine + phosphate => alpha-D-ribose 1-phosphate + hypoxanthine

Step 7: alpha-D-ribose 1-phosphate + guanine => guanosine + phosphate
Equation: Gua + R1P, dRibP → Pi + G, dG
Takes place in: cytosol
Catalyst: PNP trimer, purine-nucleoside phosphorylase activity (EC 2.4.2.1)
Where:
  R1P, dRibP = any of R1P, dRibP
  R1P = alpha-D-ribose 1-phosphate(2-)
  dRibP = 2-deoxy-D-ribofuranose 1-phosphate(2-)
  G, dG = any of Gua-Rib, dG
  Gua-Rib = guanosine
  dG = 2'-deoxyguanosine
  PNP trimer = complex of 3 PNP (pnp-1)
Evidence (PubMed): 6771276, 3029074, 2104852

Step 8: MAPDA hydrolyzes N6-methyl-dAMP to dIMP and methylamine
Equation: H+ + N(6)-methyl-dAMP(2-) + H2O → methylamine + dIMP
Takes place in: cytosol
Catalyst: MAPDA:Zn, N6-methyl-AMP deaminase activity
Where:
  dIMP = 2'-deoxyinosine 5'-phosphate(2-)
Evidence (PubMed): 21755941, 32144205

Step 9: alpha-D-ribose 1-phosphate + hypoxanthine => inosine + phosphate
Equation: Hyp + R1P, dRibP → Pi + Ino, dI
Takes place in: cytosol
Catalyst: PNP trimer, purine-nucleoside phosphorylase activity (EC 2.4.2.1)
Evidence (PubMed): 6771276, 3029074, 2104852

Step 10: adenosine + ATP => AMP + ADP + H(+)
Equation: Ade-Rib, dA + ATP → H+ + ADP + (d)AMP
Takes place in: cytosol
Catalyst: ADK, adenosine kinase activity (EC 2.7.1.20)
Where:
  (d)AMP = any of AMP, dAMP
  dAMP = 2'-deoxyadenosine 5'-monophosphate(2-)
  ADK = complex of adk-1, Mg2+
Evidence (PubMed): 6281270, 9843365, 2999129, 227870
Leads on, in another pathway, to: AMP + ATP => 2 ADP

Genes (8): adah-1, adal-1, adk-1, ampd-1, aprt-1, gmpr-1, hprt-1, pnp-1

Pathway: Purine salvage
Reactome R-CEL-74217; GO: purine-containing compound salvage (GO:0043101)

Part of: Nucleotide salvage

Evidence (PubMed): 4620886